L-serine biosynthesis in Klebsormidium nitens

Class: Amino-acid biosynthesis. Proteins placed by automatic annotation (unreviewed entries).

Sub-pathway: L-serine from 3-phospho-D-glycerate
Step 1 of 3: phosphoglycerate dehydrogenase (EC 1.1.1.95). Genes: KFL_006510010 (A0A1Y1IPH2)
  (2R)-3-phosphoglycerate + NAD(+) = 3-phosphooxypyruvate + NADH + H(+) [RHEA:12641]
Step 2 of 3: phosphoserine transaminase (EC 2.6.1.52). Genes: KFL_000850160 (A0A1Y1HSJ2)
  O-phospho-L-serine + 2-oxoglutarate = 3-phosphooxypyruvate + L-glutamate [RHEA:14329]
  4-(phosphooxy)-L-threonine + 2-oxoglutarate = (R)-3-hydroxy-2-oxo-4-phosphooxybutanoate + L-glutamate [RHEA:16573]

Not placed at a step:
Other members. Genes: KFL_001880070 (A0A1Y1I1R4)
